Caffeine metabolism - Lactuca sativa (garden lettuce)
KEGG pathway lsv00232
Organism: Lactuca sativa (garden lettuce) (Eukaryotes > Plants > Eudicots > Daisy family)
Genes are placed on KEGG's reference pathway by orthology. The organism may not use every step.
Class: Metabolism > Biosynthesis of other secondary metabolites

## Reactions
* 1-Methylxanthine => 1-Methyluric acid. 1-Methylxanthine + H2O + Oxygen <=> 1-Methyluric acid + Hydrogen peroxide (R07942, EC 1.17.3.2). Catalysed by xanthine dehydrogenase/oxidase: LOC111899848 (111899848), LOC111899849 (111899849).
* 1,3,7-Trimethyluric acid => 3,6,8-Trimethylallantoin. 1,3,7-Trimethyluric acid + Oxygen + 2 H2O <=> 3,6,8-Trimethylallantoin + CO2 + Hydrogen peroxide (R07981, EC 1.7.3.3). Catalysed by urate oxidase: 111916296.
* 1,7-Dimethylxanthine => 1,7-Dimethyluric acid. 1,7-Dimethylxanthine + Oxygen + H2O <=> 1,7-Dimethyluric acid + Hydrogen peroxide (R07977, EC 1.17.3.2). Catalysed by xanthine dehydrogenase/oxidase: LOC111899848, LOC111899849.
* Theobromine => 3,7-Dimethyluric acid. Theobromine + H2O + Oxygen <=> 3,7-Dimethyluric acid + Hydrogen peroxide (R07978, EC 1.17.3.2). Catalysed by xanthine dehydrogenase/oxidase: LOC111899848, LOC111899849.
* 7-Methylxanthine => 7-Methyluric acid. 7-Methylxanthine + Oxygen + H2O <=> 7-Methyluric acid + Hydrogen peroxide (R07979, EC 1.17.3.2). Catalysed by xanthine dehydrogenase/oxidase: LOC111899848, LOC111899849.
